Fe-Mo cofactor biosynthesis in Varunaivibrio sulfuroxidans

Class: Cofactor biosynthesis. Proteins placed by automatic annotation (unreviewed entries).

Other members. Genes: EDD55_107158 (A0A4R3J761), EDD55_107142 (A0A4R3J9U2), EDD55_107159 (A0A4R3JAR7)
